Pathway: Phototransduction - fly - Cryptotermes secundus (drywood termite)
KEGG pathway csec04745
Organism: Cryptotermes secundus (drywood termite) (Eukaryotes > Animals > Insects > other Insecta)
The steps and any description are KEGG's general ones. This genome's genes are matched to them by orthology.
Class: Organismal Systems > Sensory system

Phototransduction is the process that converts the signal of light (photons) into a change of membrane potential in photoreceptor cells. Drosophila visual signaling is initiated with the activation of rhodopsin by light. Rhodopsin is composed of a protein, opsin, covalently linked to a chromophore, 3-hydroxy-11-cis-retinal. Upon absorption of a light photon the chromophore is isomerized from the 11-cis to the all-trans configuration which induces a structural change that activates the opsin. This photoconversion activates heterotrimeric Gq protein via GTP-GDP exchange, releasing the G(alpha)q subunit. G(alpha)q activates PLC, generating InsP3 and DAG from PIP2. DAG may further release polyunsaturated fatty acids (PUFAs) via action of DAG lipase. This reaction leads to the opening of cation-selective channels (trp and trpl genes) and causes the depolarization of the photoreceptor cells. The transduction proteins rhodopsin, G(alpha)q, PLC, PKC, TRP, and TRPL are coordinated by a polymer of INAD scaffold proteins.

## Interactions and regulation (reference wiring, genes placed by orthology)
* Key: -> activation, -| inhibition, => induced expression, =| repressed expression, --- binding, -+- dissociation, ..> indirect effect, -/- lost interaction, ... state change.
* Gbeta76C/111872659 [GNAQ]/111872661 [GNAQ] -> norpA/Plc21C
* norpA/Plc21C -> Diacylglycerol; D-myo-Inositol 1,4,5-trisphosphate
* Arachidonate -> 111862256 [TRPC4]
* Calcium cation ..> 111862256 [TRPC4]

## Genes
* 111872659: guanine nucleotide-binding protein G(q) subunit alpha isoform X1 [K04634]
* 111872661: guanine nucleotide-binding protein G(q) subunit alpha [K04634]
* Gbeta76C (111863119): guanine nucleotide-binding protein subunit beta-2 [K07972]
* norpA (111862257): 1-phosphatidylinositol 4,5-bisphosphate phosphodiesterase isoform X1 [K05858; EC 3.1.4.11]
* Plc21C (111869182): 1-phosphatidylinositol 4,5-bisphosphate phosphodiesterase classes I and II isoform X1 [K05858; EC 3.1.4.11]
* 111862256: transient receptor potential-gamma protein [K04967]
